# RNA processing > pre-mRNA splicing > spliceosome-associated non-snRNP MOS4-associated complex (MAC) > core components > component MOS4

Organism: Brassica oleracea
Source: MapMan bin assignment (PLAZA 5.0)

Genes assigned to this bin (3):
- BolC5t33504H
- BolC5t33212H
- BolC1t04568H

Identifier: 16.2.5.1.1
Parent bin: RNA processing > pre-mRNA splicing > spliceosome-associated non-snRNP MOS4-associated complex (MAC) > core components
